Coenzyme A biosynthesis in Lutispora thermophila DSM 19022

Class: Cofactor biosynthesis. Proteins placed by automatic annotation (unreviewed entries).

Sub-pathway: CoA from (R)-pantothenate
Step 1 of 5: pantothenate kinase (EC 2.7.1.33). Genes: coaX (SAMN02745176_02380, A0A1M6GGJ8)
  (R)-pantothenate + ATP = (R)-4'-phosphopantothenate + ADP + H(+) [RHEA:16373]
Step 3 of 5: phosphopantothenoylcysteine decarboxylase (EC 4.1.1.36); phosphopantothenate--cysteine ligase (CTP) (EC 6.3.2.5). Genes: coaBC (SAMN02745176_02195, A0A1M6G2V5)
  N-[(R)-4-phosphopantothenoyl]-L-cysteine + H(+) = (R)-4'-phosphopantetheine + CO2 [RHEA:16793]
  (R)-4'-phosphopantothenate + L-cysteine + CTP = N-[(R)-4-phosphopantothenoyl]-L-cysteine + CMP + diphosphate + H(+) [RHEA:19397]
Step 4 of 5: pantetheine-phosphate adenylyltransferase (EC 2.7.7.3). Genes: coaD (SAMN02745176_02214, A0A1M6G4E6)
  (R)-4'-phosphopantetheine + ATP + H(+) = 3'-dephospho-CoA + diphosphate [RHEA:19801]
Step 5 of 5: dephospho-CoA kinase (EC 2.7.1.24). Genes: coaE (SAMN02745176_02042, A0A1M6FQV4)
  3'-dephospho-CoA + ATP = ADP + CoA + H(+) [RHEA:18245]
